L-phenylalanine biosynthesis in Neptunomonas qingdaonensis

Class: Amino-acid biosynthesis. Proteins placed by automatic annotation (unreviewed entries).

Sub-pathway: phenylpyruvate from prephenate
Step 1 of 1: prephenate dehydratase (EC 4.2.1.51). Genes: SAMN05216175_10441 (A0A1I2PTZ7)
  prephenate + H(+) = 3-phenylpyruvate + CO2 + H2O [RHEA:21648]
Step 1 of 1: prephenate dehydratase (EC 4.2.1.51); chorismate mutase (EC 5.4.99.5). Genes: SAMN05216175_1027 (A0A1I2MPA4)
  prephenate + H(+) = 3-phenylpyruvate + CO2 + H2O [RHEA:21648]
  chorismate = prephenate [RHEA:13897]
